XMP biosynthesis via de novo pathway in Ureibacillus antri

Class: Purine metabolism. Proteins placed by automatic annotation (unreviewed entries).

Sub-pathway: XMP from IMP
Step 1 of 1: IMP dehydrogenase (EC 1.1.1.205). Genes: guaB (EK386_16955, A0A3S0P643)
  IMP + NAD(+) + H2O = XMP + NADH + H(+) [RHEA:11708]
